Oxidative phosphorylation in Cisticola juncidis

Class: Energy metabolism. Proteins placed by automatic annotation (unreviewed entries).

Other members. Genes: Cox6a1 (CISJUN_R12366, A0A7L1QB09), Cox7c (CISJUN_R04243, A0A7L1QK49), Cox4i1 (CISJUN_R14033, A0A7L1QX57), Cox7b (CISJUN_R09386, A0A7L1QYU4), Cox5a (CISJUN_R09616, A0A7L1R8R0)
